Organism: Hymenobacter fodinae. Proteins placed by automatic annotation (unreviewed entries).

Other members. Genes: efp (EU556_22630, A0A4Z0NZ28)

Pathway: polypeptide chain elongation (protein biosynthesis) in Hymenobacter fodinae.
